Organism: Methylobacterium nodulans ORS 2060. Proteins placed by automatic annotation (unreviewed entries).

Sub-pathway: (S)-dihydroorotate from bicarbonate
Step 1 of 3: carbamoyl-phosphate synthase (glutamine-hydrolyzing) (EC 6.3.5.5); glutaminase (EC 3.5.1.2). Genes: carA (Mnod_4526, B8ID02)
  hydrogencarbonate + L-glutamine + 2 ATP + H2O = carbamoyl phosphate + L-glutamate + 2 ADP + phosphate + 2 H(+) [RHEA:18633]
  L-glutamine + H2O = L-glutamate + NH4(+) [RHEA:15889]
Step 1 of 3: carbamoyl-phosphate synthase (glutamine-hydrolyzing) (EC 6.3.5.5); carbamoyl-phosphate synthase (ammonia) (EC 6.3.4.16). Genes: carB (Mnod_4422, B8IBN9)
  hydrogencarbonate + L-glutamine + 2 ATP + H2O = carbamoyl phosphate + L-glutamate + 2 ADP + phosphate + 2 H(+) [RHEA:18633]
  hydrogencarbonate + NH4(+) + 2 ATP = carbamoyl phosphate + 2 ADP + phosphate + 2 H(+) [RHEA:18029]
Step 2 of 3: aspartate carbamoyltransferase (EC 2.1.3.2). Genes: pyrB (Mnod_3310, B8IL45)
  carbamoyl phosphate + L-aspartate = N-carbamoyl-L-aspartate + phosphate + H(+) [RHEA:20013]
Step 3 of 3: dihydroorotase (EC 3.5.2.3). Genes: pyrC (Mnod_3311, B8IL46)
  (S)-dihydroorotate + H2O = N-carbamoyl-L-aspartate + H(+) [RHEA:24296]

Pathway: UMP biosynthesis via de novo pathway (pyrimidine metabolism) in Methylobacterium nodulans ORS 2060.
